Organism: Carpinus fangiana
Source: MapMan bin assignment (PLAZA 5.0)

Genes assigned to this bin (1):
- Cfa007960

MapMan bin: RNA processing > RNA surveillance > exosome complex > associated co-factor activities > Nuclear Exosome Targeting (NEXT) activation complex > component ZCCHC8
Identifier: 16.4.1.2.3.3
Parent bin: RNA processing > RNA surveillance > exosome complex > associated co-factor activities > Nuclear Exosome Targeting (NEXT) activation complex
